Organism: Homo sapiens
Evidence: text mining, prediction, high-throughput screens or automatic expansion of pathway diagrams; not curated as such by hand

Text-mined or predicted regulation:
- Transcription factors without a cited paper, each regulates transcription of [this gene product]: CEBPA, CTCF, ESR1, FOS, FOXA1, GATA3, HNF4A, TFAP2C, TP53 [PAZAR, DoRothEA confidence D]

Target: UBTD1
Identifier: Q9HAC8
Protein name: Ubiquitin domain-containing protein 1